# Cellular respiration > oxidative phosphorylation > ATP synthase complex > peripheral MF1 subcomplex > subunit gamma

Organism: Secale cereale
Source: MapMan bin assignment (PLAZA 5.0)

Genes assigned to this bin (2):
- GWHGASIY001735
- GWHGASIY001698

Identifier: 2.4.6.2.3
Parent bin: Cellular respiration > oxidative phosphorylation > ATP synthase complex > peripheral MF1 subcomplex
